# Nitrotoluene degradation - Paraburkholderia sp. SOS3
KEGG pathway para00633
Organism: Paraburkholderia sp. SOS3 (Prokaryotes > Bacteria > Betaproteobacteria > Paraburkholderia)
Projected from a reference pathway through KEGG orthologs, so not all of it need apply to this organism.
Only part of this genome's gene assignments is listed here.
Class: Metabolism > Xenobiotics biodegradation and metabolism

[Reactions]
- Trinitrotoluene => 4-Hydroxylamino-2,6-dinitrotoluene. Trinitrotoluene + 2 NADPH + 2 H+ <=> 4-Hydroxylamino-2,6-dinitrotoluene + 2 NADP+ + H2O (R08014, EC 1.-.-.-). Catalysed by N-ethylmaleimide reductase: BTO02_25925.
- Trinitrotoluene => 4-Hydroxylamino-2,6-dinitrotoluene. Trinitrotoluene + 2 NADH + 2 H+ <=> 4-Hydroxylamino-2,6-dinitrotoluene + 2 NAD+ + H2O (R08017, EC 1.-.-.-). Catalysed by N-ethylmaleimide reductase: BTO02_25925.
- Trinitrotoluene => 2-Hydroxylamino-4,6-dinitrotoluene. Trinitrotoluene + 2 NADH + 2 H+ <=> 2-Hydroxylamino-4,6-dinitrotoluene + 2 NAD+ + H2O (R08042, EC 1.-.-.-). Catalysed by N-ethylmaleimide reductase: BTO02_25925.
